Organism: Tolypocladium ophioglossoides CBS 100239. Proteins placed by automatic annotation (unreviewed entries).

Sub-pathway: sulfite from sulfate
Step 1 of 3: sulfate adenylyltransferase (EC 2.7.7.4); adenylyl-sulfate kinase (EC 2.7.1.25). Genes: MET3 (TOPH_07955, A0A0L0N0U0)
  sulfate + ATP + H(+) = adenosine 5'-phosphosulfate + diphosphate [RHEA:18133]
  adenosine 5'-phosphosulfate + ATP = 3'-phosphoadenylyl sulfate + ADP + H(+) [RHEA:24152]
Step 2 of 3: adenylyl-sulfate kinase (EC 2.7.1.25). Genes: TOPH_04927 (A0A0L0N8P1)
  adenosine 5'-phosphosulfate + ATP = 3'-phosphoadenylyl sulfate + ADP + H(+) [RHEA:24152]

Pathway: hydrogen sulfide biosynthesis (sulfur metabolism) in Tolypocladium ophioglossoides CBS 100239.
